# Multi-process regulation > ppGpp (hyperphosphorylated guanylate) signalling > ppGpp synthetase (CRSH)

Organism: Cucumis sativus L.
Source: MapMan bin assignment (PLAZA 5.0)

Genes assigned to this bin (1):
- CsaV3_3G015600

Identifier: 27.13.1
Parent bin: Multi-process regulation > ppGpp (hyperphosphorylated guanylate) signalling
